MapMan bin: Cell cycle organisation > mitosis and meiosis > meiotic recombination > meiotic crossover > FANCM-MHF DNA remodeling complex > DNA translocase component FANCM
Species: Chlamydomonas reinhardtii
Database: MapMan bin assignment (PLAZA 5.0)
Identifier: 13.3.5.5.4.1
Parent bin: Cell cycle organisation > mitosis and meiosis > meiotic recombination > meiotic crossover > FANCM-MHF DNA remodeling complex

Genes assigned to this bin (1):
- CHLRE_03g208833v5 (uncharacterized protein)
